One subsystem of EMBL GEMs Caldanaerovirga acetigignens DSM 18802, a genome-scale metabolic model of Caldanaerovirga acetigignens DSM 18802: 3 reactions and 2 genes.
The model file names no subsystems; reactions are grouped by the subsystem or pathway that their identifiers have in BiGG, VMH, KEGG or MetaCyc, so a group may be only a fragment of its pathway.

reaction | equation | compartment | EC | gene rule | PMID
FMN reductase  NADPH dependent | FMN + H+ + NADPH → NADP+ + Flavin mononucleotide reduced | cytosol | - | WP_073255256.1 | -
Menaquinol oxidase  71 protons | 2 H+ [cytosol] + 0.5 O2 [cytosol] + Menaquinol 7 [cytosol] → H2O [cytosol] + 2 H+ [extracellular space] + Menaquinone 7 [cytosol] | several | - | - | -
NADH dehydrogenase  Menaquinone 7  no proton | H+ + NADH + Menaquinone 7 → NAD+ + Menaquinol 7 | cytosol | - | WP_073256760.1 | -

Genes: WP_073255256.1, WP_073256760.1

Subsystem: Membrane bioenergetics